Cobalamine/B12 biosynthesis in Solibaculum mannosilyticum 12CBH8

Genome GCF_015140235.1 (Clostridia); 2 of 24 orthologous groups present.

- BtuR, ATP:corrinoid adenosyltransferase (COG2109; EC 2.5.1.17): C12CBH8_RS11140 (WP_215533247.1, 175 aa)
  (1) 2 cob(II)alamin + reduced [electron-transfer flavoprotein] + 2 ATP = 2 adenosylcob(III)alamin + 2 triphosphate + oxidized [electron-transfer flavoprotein] + 3 H(+). (2) 2 cob(II)yrinate a,c diamide + reduced [electron-transfer flavoprotein] + 2 ATP = 2 adenosylcob(III)yrinate a,c-diamide + 2 triphosphate + oxidized [electron-transfer flavoprotein] + 3 H(+)
- CbiK, Cobalamin biosynthesis protein CbiK, Co2+ chelatase (COG4822; EC 4.99.1.3): C12CBH8_RS05140 (WP_171846194.1, 257 aa)
  (1) Co-sirohydrochlorin + 2 H(+) = sirohydrochlorin + Co(2+). (2) Co-precorrin-2 + 3 H(+) = precorrin-2 + Co(2+)
Not found in this genome: CysG (COG0007), CobF (COG2243), CobJ (COG1010), CobM (COG2875), CobK (COG2099), CobL (COG2241), CobL (COG2242), CobH (COG2082), CobB (COG1797), CobN (COG1429), CobT2 (COG4547), PduO (COG2096), CobQ (COG1492), CbiB (COG1270), CobY (COG2266), CobU (COG2087), CobS (COG0368), SirB (COG2138), CbiG (COG2073), CbiD (COG1903), CobT (COG2038), CbiZ (COG1865)
